5-phospho-alpha-D-ribose 1-diphosphate biosynthesis in Pradoshia eiseniae

Class: Metabolic intermediate biosynthesis. Proteins placed by automatic annotation (unreviewed entries).

Sub-pathway: 5-phospho-alpha-D-ribose 1-diphosphate from D-ribose 5-phosphate (route I)
Step 1 of 1: ribose-phosphate diphosphokinase (EC 2.7.6.1). Genes: prs (CYL18_16990, A0A2S7MVW3)
  D-ribose 5-phosphate + ATP = 5-phospho-alpha-D-ribose 1-diphosphate + AMP + H(+) [RHEA:15609]

Not placed at a step:
Member: phosphopentomutase (EC 5.4.2.7). Genes: deoB (CYL18_02915, A0A2S7N4D1)
  alpha-D-ribose 1-phosphate = D-ribose 5-phosphate [RHEA:18793]
  2-deoxy-alpha-D-ribose 1-phosphate = 2-deoxy-D-ribose 5-phosphate [RHEA:27658]
